RNA polymerase in Chlamydia pneumoniae CWL029

Genome GCF_000008745.1 (Chlamydiota); 6 of 16 orthologous groups present.

- RpoA, DNA-directed RNA polymerase, alpha subunit/40 kD subunit (COG0202): CPN_RS03205 (WP_010883264.1, 374 aa)
- RpoB, DNA-directed RNA polymerase, beta subunit/140 kD subunit (COG0085): CPN_RS00410 (WP_010882731.1, 1252 aa)
- RpoC, DNA-directed RNA polymerase, beta' subunit/160 kD subunit (COG0086): CPN_RS00415 (WP_010882732.1, 1393 aa)
- RpoD, DNA-directed RNA polymerase, sigma subunit (sigma70/sigma32) (COG0568): CPN_RS03890 (WP_010883393.1, 572 aa)
- RpoN, DNA-directed RNA polymerase specialized sigma subunit, sigma54 homolog (COG1508): CPN_RS03965 (WP_010883408.1, 440 aa)
- FliA, DNA-directed RNA polymerase specialized sigma subunit (COG1191): CPN_RS01830 (WP_010883005.1, 257 aa)
Not found in this genome: RpoE (COG1595), RpoE (COG3343), RpoEps (COG5503), RpoF (COG1460), RpoZ (COG1758), RPB5 (COG2012), RPB7 (COG1095), RPB9 (COG1594), RPB11 (COG1761), RPC10 (COG1996)
